Benzoate degradation - Aureibacter tunicatorum
KEGG pathway atk00362
Organism: Aureibacter tunicatorum (Prokaryotes > Bacteria > Bacteroidota > Aureibacter)
Genes are placed on KEGG's reference pathway by orthology. The organism may not use every step.
Class: Metabolism > Xenobiotics biodegradation and metabolism

[Reactions]
* 2-Hydroxymuconate <=> gamma-Oxalocrotonate (R03966, EC 5.3.2.6). Catalysed by 4-oxalocrotonate tautomerase: AUTU_11560.
* 3-Oxoadipyl-CoA => Succinyl-CoA + Acetyl-CoA. Succinyl-CoA + Acetyl-CoA <=> CoA + 3-Oxoadipyl-CoA (R00829, EC 2.3.1.16). Catalysed by acetyl-CoA acyltransferase: AUTU_02710.
* 3-Hydroxypimeloyl-CoA => 3-Oxopimeloyl-CoA. 3-Hydroxypimeloyl-CoA + NAD+ <=> 3-Oxopimeloyl-CoA + NADH + H+ (R05305, EC 1.1.1.35). Catalysed by 3-hydroxyacyl-CoA dehydrogenase: AUTU_02720.
* 3-Oxopimeloyl-CoA => Glutaryl-CoA. 3-Oxopimeloyl-CoA + CoA <=> Glutaryl-CoA + Acetyl-CoA (R05586, EC 2.3.1.16). Catalysed by acetyl-CoA acyltransferase: AUTU_02710.
* (S)-3-Hydroxybutanoyl-CoA => Acetoacetyl-CoA. (S)-3-Hydroxybutanoyl-CoA + NADP+ <=> Acetoacetyl-CoA + NADPH + H+ (R01976, EC 1.1.1.157). Catalysed by 3-hydroxybutyryl-CoA dehydrogenase: hbdA (AUTU_21850).
* Acetoacetyl-CoA => Acetyl-CoA. 2 Acetyl-CoA <=> CoA + Acetoacetyl-CoA (R00238, EC 2.3.1.16). Catalysed by acetyl-CoA acyltransferase: AUTU_02710.
* Glutaconyl-1-CoA => Crotonoyl-CoA. Glutaconyl-1-CoA <=> Crotonoyl-CoA + CO2 (R03028, EC 1.3.8.6, 7.2.4.5). Catalysed by carboxybiotin decarboxylase: AUTU_26370; glutaconyl-CoA/methylmalonyl-CoA decarboxylase subunit gamma: AUTU_26360; glutaconyl-CoA/methylmalonyl-CoA decarboxylase subunit delta: AUTU_26350.
